# Protein homeostasis > ubiquitin-proteasome system > ubiquitin-fold protein conjugation > UFM conjugation > UFM-activating E1 protein

Organism: Glycine max
Source: MapMan bin assignment (MapMan store resource 533)

Genes assigned to this bin (2):
- LOC100816132 (ubiquitin-like modifier-activating enzyme 5)
- LOC100819760 (ubiquitin-like modifier-activating enzyme 5)

Identifier: 19.2.2.6.2
Parent bin: Protein homeostasis > ubiquitin-proteasome system > ubiquitin-fold protein conjugation > UFM conjugation
